# Protein biosynthesis > organelle machinery > plastidial ribosome > large ribosomal subunit proteome > component psRPL6

Organism: Amborella trichopoda
Source: MapMan bin assignment (PLAZA 5.0)

Genes assigned to this bin (1):
- ATR0752G019

Identifier: 17.7.2.1.6
Parent bin: Protein biosynthesis > organelle machinery > plastidial ribosome > large ribosomal subunit proteome
